Organism: Xenopus tropicalis

Receptors in cell-cell communication lists:
- dpp4: listed by ConnectomeDB2025; inferred from the human pair; PMID 15213224

Ligand: ada
Protein name: Adenosine deaminase